IMP biosynthesis via de novo pathway in Arthrobacter pityocampae

Class: Purine metabolism. Proteins placed by automatic annotation (unreviewed entries).

Sub-pathway: IMP from 5-formamido-1-(5-phospho-D-ribosyl)imidazole-4-carboxamide
Step 1 of 1: IMP cyclohydrolase (EC 3.5.4.10); phosphoribosylaminoimidazolecarboxamide formyltransferase (EC 2.1.2.3). Genes: purH (C4K88_08465, A0A2S5IYS8)
  IMP + H2O = 5-formamido-1-(5-phospho-D-ribosyl)imidazole-4-carboxamide [RHEA:18445]
  (6R)-10-formyltetrahydrofolate + 5-amino-1-(5-phospho-beta-D-ribosyl)imidazole-4-carboxamide = 5-formamido-1-(5-phospho-D-ribosyl)imidazole-4-carboxamide + (6S)-5,6,7,8-tetrahydrofolate [RHEA:22192]

Sub-pathway: N(1)-(5-phospho-D-ribosyl)glycinamide from 5-phospho-alpha-D-ribose 1-diphosphate
Step 1 of 2: amidophosphoribosyltransferase (EC 2.4.2.14). Genes: purF (C4K88_10680, A0A2S5IX57)
  5-phospho-beta-D-ribosylamine + L-glutamate + diphosphate = 5-phospho-alpha-D-ribose 1-diphosphate + L-glutamine + H2O [RHEA:14905]
Step 2 of 2: phosphoribosylamine--glycine ligase (EC 6.3.4.13). Genes: purD (C4K88_10640, A0A2S5IX78)
  5-phospho-beta-D-ribosylamine + glycine + ATP = N(1)-(5-phospho-beta-D-ribosyl)glycinamide + ADP + phosphate + H(+) [RHEA:17453]

Sub-pathway: N(2)-formyl-N(1)-(5-phospho-D-ribosyl)glycinamide from N(1)-(5-phospho-D-ribosyl)glycinamide (10-formyl THF route)
Step 1 of 1: phosphoribosylglycinamide formyltransferase 1 (EC 2.1.2.2). Genes: purN (C4K88_08490, A0A2S5IYT5)
  N(1)-(5-phospho-beta-D-ribosyl)glycinamide + (6R)-10-formyltetrahydrofolate = N(2)-formyl-N(1)-(5-phospho-beta-D-ribosyl)glycinamide + (6S)-5,6,7,8-tetrahydrofolate + H(+) [RHEA:15053]

Sub-pathway: 5-amino-1-(5-phospho-D-ribosyl)imidazole from N(2)-formyl-N(1)-(5-phospho-D-ribosyl)glycinamide
Step 1 of 2: phosphoribosylformylglycinamidine synthase (EC 6.3.5.3). Genes: purS (C4K88_14700, A0A2S5IUH9), purL (C4K88_14710, A0A2S5IUI8)
  N(2)-formyl-N(1)-(5-phospho-beta-D-ribosyl)glycinamide + L-glutamine + ATP + H2O = 2-formamido-N(1)-(5-O-phospho-beta-D-ribosyl)acetamidine + L-glutamate + ADP + phosphate + H(+) [RHEA:17129]
Step 1 of 2: phosphoribosylformylglycinamidine synthase (EC 6.3.5.3); glutaminase (EC 3.5.1.2). Genes: purQ (C4K88_14705, A0A2S5IUV3)
  N(2)-formyl-N(1)-(5-phospho-beta-D-ribosyl)glycinamide + L-glutamine + ATP + H2O = 2-formamido-N(1)-(5-O-phospho-beta-D-ribosyl)acetamidine + L-glutamate + ADP + phosphate + H(+) [RHEA:17129]
  L-glutamine + H2O = L-glutamate + NH4(+) [RHEA:15889]
Step 2 of 2: phosphoribosylformylglycinamidine cyclo-ligase (EC 6.3.3.1). Genes: purM (C4K88_10685, A0A2S5IX63)
  2-formamido-N(1)-(5-O-phospho-beta-D-ribosyl)acetamidine + ATP = 5-amino-1-(5-phospho-beta-D-ribosyl)imidazole + ADP + phosphate + H(+) [RHEA:23032]

Sub-pathway: 5-amino-1-(5-phospho-D-ribosyl)imidazole-4-carboxylate from 5-amino-1-(5-phospho-D-ribosyl)imidazole (N5-CAIR route)
Step 1 of 2: 5-(carboxyamino)imidazole ribonucleotide synthase (EC 6.3.4.18). Genes: purK (C4K88_08055, A0A2S5IZ93)
  5-amino-1-(5-phospho-beta-D-ribosyl)imidazole + hydrogencarbonate + ATP = 5-carboxyamino-1-(5-phospho-D-ribosyl)imidazole + ADP + phosphate + 2 H(+) [RHEA:19317]
Step 2 of 2: 5-(carboxyamino)imidazole ribonucleotide mutase (EC 5.4.99.18). Genes: purE (C4K88_08060, A0A2S5IYE6)
  5-carboxyamino-1-(5-phospho-D-ribosyl)imidazole + H(+) = 5-amino-1-(5-phospho-D-ribosyl)imidazole-4-carboxylate [RHEA:13193]

Sub-pathway: 5-amino-1-(5-phospho-D-ribosyl)imidazole-4-carboxamide from 5-amino-1-(5-phospho-D-ribosyl)imidazole-4-carboxylate
Step 1 of 2: phosphoribosylaminoimidazolesuccinocarboxamide synthase (EC 6.3.2.6). Genes: purC (C4K88_10635, A0A2S5IXB6)
  5-amino-1-(5-phospho-D-ribosyl)imidazole-4-carboxylate + L-aspartate + ATP = (2S)-2-[5-amino-1-(5-phospho-beta-D-ribosyl)imidazole-4-carboxamido]succinate + ADP + phosphate + 2 H(+) [RHEA:22628]

Sub-pathway: formate from 10-formyl-5,6,7,8-tetrahydrofolate
Step 1 of 1: formyltetrahydrofolate deformylase (EC 3.5.1.10). Genes: purU (C4K88_08400, A0A2S5IYW2)
  (6R)-10-formyltetrahydrofolate + H2O = (6S)-5,6,7,8-tetrahydrofolate + formate + H(+) [RHEA:19833]
